Inorganic Ion Transport and Metabolism in Streptomyces noursei ATCC 11455
Subsystem of EMBL GEMs Streptomyces noursei ATCC 11455, a genome-scale metabolic model of Streptomyces noursei ATCC 11455. It holds 35 reactions and 20 genes.
The model file names no subsystems; reactions are grouped by the subsystem or pathway that their identifiers have in BiGG, VMH, KEGG or MetaCyc, so a group may be only a fragment of its pathway.

1. Arsenate reductase (ASR), EC 1.20.4.1
   Arsenate + 2 Reduced glutathione -> Arsenite + Oxidized glutathione + H2O  (cytosol)
   Genes: WP_067351588.1

2. Chloride transport out via proton antiport (2:1) (periplasm) (CLt3_2pp)
   H+ [cytosol] + 2 Chloride [periplasm] -> 2 Chloride [cytosol] + H+ [periplasm]

3. Cuprous Oxidase (Cu+1) (CU1Opp), EC 1.16.3
   4 Cu+ + 4 H+ + O2 -> 4 Cu2+ + 2 H2O  (periplasm)
   Genes: WP_067343888.1 or WP_067355817.1

4. Copper transport in via permease (no H+) (CU2tpp)
   Cu2+ [periplasm] -> Cu2+ [cytosol]
   Genes: WP_067356986.1

5. Copper (Cu+2) ABC transporter (periplasm) (CU2abcpp), EC 3.6.3.4
   ATP [cytosol] + Cu2+ [cytosol] + H2O [cytosol] -> ADP [cytosol] + H+ [cytosol] + Phosphate [cytosol] + Cu2+ [periplasm]
   Genes: WP_067351346.1

6. Glycosyl transferase (ENTERGLCT1)
   Enterochelin + UDPglucose -> H+ + UDP + Enterobactin monoglycosylated  (cytosol)
   Genes: WP_067345562.1

7. Glycosyl transferase (ENTERGLCT2)
   UDPglucose + Enterobactin monoglycosylated -> H+ + UDP + Salmochelin-S4  (cytosol)
   Genes: WP_067345562.1

8. FMNH2-dependent monooxygenase (FDMO), EC 1.14.14.5
   Reduced FMN + Isethionic acid + O2 -> FMN + Glycolaldehyde + H+ + H2O + Sulfite  (cytosol)
   Genes: WP_067344852.1

9. FMNH2-dependent monooxygenase (methanesulfonate) (FDMO2), EC 1.14.14.5
   Reduced FMN + Methanesulfonate + O2 -> Formaldehyde + FMN + H+ + H2O + Sulfite  (cytosol)
   Genes: WP_067344852.1

10. FMNH2-dependent monooxygenase (ethanesulfonate) (FDMO3)
   Ethanesulfonate + Reduced FMN + O2 -> Acetaldehyde + FMN + H+ + H2O + Sulfite  (cytosol)
   Genes: WP_067344852.1

11. FMNH2-dependent monooxygenase (butanesulfonate) (FDMO4), EC 1.14.14.5
   Butanesulfonate + Reduced FMN + O2 -> Butanal + FMN + H+ + H2O + Sulfite  (cytosol)
   Genes: WP_067344852.1

12. FMNH2-dependent monooxygenase (sulfoacetate) (FDMO6)
   Reduced FMN + O2 + Sulfoacetate -> FMN + Glyoxylate + H+ + H2O + Sulfite  (cytosol)
   Genes: WP_067344852.1

13. Iron (II) transport via ABC system (periplasm) (FE2abcpp)
   ATP [cytosol] + H2O [cytosol] + Fe2+ [periplasm] -> ADP [cytosol] + Fe2+ [cytosol] + H+ [cytosol] + Phosphate [cytosol]
   Genes: WP_079142995.1

14. Iron (+2) transport in via permease (no H+) (FE2tpp)
   Fe2+ [periplasm] -> Fe2+ [cytosol]
   Genes: WP_067356986.1

15. Enterochelin transport (secretion periplasm) (FEENTERtex)
   Enterochelin [periplasm] + H+ [periplasm] -> H+ [cytosol] + Enterochelin [extracellular space]
   Genes: WP_067348215.1

16. Ferroxidase (FEROpp), EC 1.16.3.1
   4 Fe2+ + 4 H+ + O2 -> 4 Fe3+ + 2 H2O  (periplasm)
   Genes: WP_067343888.1 or WP_067355817.1

17. Magnesium (Mg+2) ABC transporter (ubtake, periplasm) (MG2uabcpp), EC 3.6.3.2
   ATP [cytosol] + H2O [cytosol] + Magnesium [periplasm] -> ADP [cytosol] + H+ [cytosol] + Magnesium [cytosol] + Phosphate [cytosol]
   Genes: WP_079142494.1 or WP_099055807.1

18. Manganese transport in via permease (no H+) (MN2tpp)
   Mn2+ [periplasm] -> Mn2+ [cytosol]
   Genes: WP_067356986.1

19. Sodium proton antiporter (H:NA is 2) (periplasm) (NAt3_2pp)
   Sodium [cytosol] + 2 H+ [periplasm] -> 2 H+ [cytosol] + Sodium [periplasm]
   Genes: WP_067348588.1

20. Sodium transport out via proton antiport (cytoplasm to periplasm) (NAt3pp)
   Sodium [cytosol] + H+ [periplasm] -> H+ [cytosol] + Sodium [periplasm]
   Genes: WP_067346342.1 or WP_067350427.1 or WP_067352194.1

21. Ammonia reversible transport (periplasm) (NH4tpp)
   Ammonium [periplasm] <-> Ammonium [cytosol]
   Genes: none (spontaneous)

22. O2 transport via diffusion (periplasm) (O2tpp)
   O2 [periplasm] <-> O2 [cytosol]
   Genes: none (spontaneous)

23. Phosphate reversible transport via symport (periplasm) (PIt2rpp)
   H+ [periplasm] + Phosphate [periplasm] <-> H+ [cytosol] + Phosphate [cytosol]
   Genes: WP_067348230.1

24. Salmochelin S4 transport secretion periplasm (SALCHS4tex)
   H+ [periplasm] + Salmochelin-S4 [periplasm] -> H+ [cytosol] + Salmochelin-S4 [extracellular space]

25. Sulfate transport in via proton symport (periplasm to cytoplasm) (SO4t2pp)
   H+ [periplasm] + Sulfate [periplasm] -> H+ [cytosol] + Sulfate [cytosol]

26. Cadmium (Cd+2) ABC transporter (periplasm) (CD2abcpp), EC 3.6.3.46
   ATP [cytosol] + Cadmium [cytosol] + H2O [cytosol] -> ADP [cytosol] + H+ [cytosol] + Phosphate [cytosol] + Cadmium [periplasm]
   Genes: WP_067351346.1

27. Cadmium (+2) transport in via permease (no H+) (CD2tpp)
   Cadmium [periplasm] -> Cadmium [cytosol]
   Genes: WP_067356986.1

28. Cobalt (Co+2) ABC transporter (periplasm) (COBALT2abcpp)
   ATP [cytosol] + Co2+ [cytosol] + H2O [cytosol] -> ADP [cytosol] + H+ [cytosol] + Phosphate [cytosol] + Co2+ [periplasm]
   Genes: WP_067351346.1 or WP_079143200.1

29. Cobalt transport in via permease (no H+) (COBALT2tpp)
   Co2+ [periplasm] -> Co2+ [cytosol]
   Genes: WP_067356986.1

30. Potassium transport in via proton symport (periplasm) (Kt2pp)
   H+ [periplasm] + Potassium [periplasm] -> H+ [cytosol] + Potassium [cytosol]
   Genes: JNO44_RS31270 [WP_067346269_1] or WP_067349345.1 or (WP_067344609.1 and JNO44_RS31270 [WP_067346269_1])

31. Potassium transport out via proton antiport (periplasm) (Kt3pp)
   Potassium [cytosol] + H+ [periplasm] -> H+ [cytosol] + Potassium [periplasm]
   Genes: WP_067352194.1

32. Nickle (Ni+2) ABC transporter (periplasm) (NI2abcpp), EC 3.6.3.24
   ATP [cytosol] + H2O [cytosol] + Nickel [cytosol] -> ADP [cytosol] + H+ [cytosol] + Phosphate [cytosol] + Nickel [periplasm]
   Genes: WP_067351346.1

33. Nickel transport via ABC system (uptake, periplasm) (NI2uabcpp), EC 3.6.3.24
   ATP [cytosol] + H2O [cytosol] + Nickel [periplasm] -> ADP [cytosol] + H+ [cytosol] + Nickel [cytosol] + Phosphate [cytosol]
   Genes: WP_079142494.1

34. Zinc (Zn+2) ABC transporter, efflux (periplasm) (ZN2abcpp), EC 3.6.3.5
   ATP [cytosol] + H2O [cytosol] + Zinc [cytosol] -> ADP [cytosol] + H+ [cytosol] + Phosphate [cytosol] + Zinc [periplasm]
   Genes: WP_067351346.1

35. Zinc transport in via permease (no H+) (ZN2tpp)
   Zinc [periplasm] -> Zinc [cytosol]
   Genes: WP_067356986.1